One subsystem of 8128 (GEMsforTrophicLevels), a genome-scale metabolic model of Oreochromis niloticus: 242 reactions and 146 genes (part 1 of 2).

reaction | equation | compartment | EC | gene rule | PMID
HMR_1581 | cholesterol + H+ + NADPH + O2 => 7alpha-hydroxycholesterol + H2O + NADP+ | endoplasmic reticulum | 1.14.13.17 | cyp7a1 | 1591235, 2106520, 7288293
HMR_1584 | 7alpha-hydroxycholesterol + NAD+ => 7alpha-hydroxycholest-4-en-3-one + H+ + NADH | endoplasmic reticulum | 1.1.1.181 | hsd3b7 | -
HMR_1589 | 7alpha-hydroxycholest-4-en-3-one + H+ + NADPH + O2 => 7alpha,12alpha-dihydroxycholest-4-en-3-one + H2O + NADP+ | endoplasmic reticulum | 1.14.13.95 | LOC100693750 or LOC109195683 or ENSONIG00000037850 or LOC109195682 or ENSONIG00000041327 | 1591235, 6806291
HMR_1590 | 7alpha-hydroxycholest-4-en-3-one + H+ + NADH + O2 => 7alpha,12alpha-dihydroxycholest-4-en-3-one + H2O + NAD+ | endoplasmic reticulum | 1.14.13.95 | LOC100693750 or LOC109195683 or ENSONIG00000037850 or LOC109195682 or ENSONIG00000041327 | -
Cholest-5-Ene-3Beta, 7Alpha-Diol:NAD+ 3-Oxidoreductase Bile Acid Biosynthesis | 25-hydroxycholesterol + NADP+ <=> 7alpha-hydroxycholest-4-en-3-one + H+ + NADPH | endoplasmic reticulum | 1.1.1.181 | hsd3b7 | 12679481
HMR_1585 | 7alpha-hydroxycholesterol + NADP+ => 7alpha-hydroxycholest-4-en-3-one + H+ + NADPH | endoplasmic reticulum | 1.1.1.181 | hsd3b7 | 12679481
HMR_1595 | 7alpha,12alpha-dihydroxycholest-4-en-3-one + H+ + NADPH => 7alpha,12alpha-dihydroxy-5beta-cholestan-3-one + NADP+ | cytosol | 1.3.1.3, 1.3.99.6 | LOC100710661 or LOC109194203 | 7508385
HMR_1598 | 7alpha,12alpha-dihydroxy-5beta-cholestan-3-one + H+ + NADH => 5beta-cholestan-3alpha,7alpha,12alpha-triol + NAD+ | cytosol | 1.1.1.50 | zgc:110366 or zgc:56622 or akr1a1a or LOC100689745 or zgc:101765 | 1591235, 3459552
HMR_1604 | 5beta-cholestan-3alpha,7alpha,12alpha-triol + H+ + NADPH + O2 => 5beta-cholestane-3alpha,7alpha,12alpha,26-tetrol + H2O + NADP+ | cytosol | 1.14.13.15 | cyp27a1.1 | 1591235, 271969, 4026854, 7077149
HMR_1608 | 5beta-cholestane-3alpha,7alpha,12alpha,26-tetrol + NAD+ => 3alpha,7alpha,12alpha-trihydroxy-5beta-cholestan-26-al + H+ + NADH | cytosol | 1.14.13.15 | cyp27a1.1 | 1591235, 6338006
HMR_1611 | 3alpha,7alpha,12alpha-trihydroxy-5beta-cholestan-26-al + H2O + NAD+ => 3alpha,7alpha,12alpha-trihydroxy-5beta-cholestanate + 2 H+ + NADH | cytosol | 1.14.13.15 | cyp27a1.1 | 1591235, 5723340, 5914340
Cholate Coenzyme A Ligase | 3alpha,7alpha,12alpha-trihydroxy-5beta-cholestanate + ATP + CoA => 25(R)THCA-CoA + AMP + PPi | cytosol | 6.2.1.7 | LOC109201153 | 10479480, 10749848, 11980911
RE2626 | H2O + NADP+ + 3alpha,7alpha,12alpha-trihydroxy-5beta-cholestan-27-al <=> 3alpha,7alpha,12alpha-trihydroxy-5beta-cholestanate + 2 H+ + NADPH | cytosol | - | - | 9210654, 9660774
Aldehyde Dehydrogenase (NAD+) | 3alpha,7alpha,12alpha-trihydroxy-5beta-cholestanate + 2 H+ + NADH <=> H2O + NAD+ + 3alpha,7alpha,12alpha-trihydroxy-5beta-cholestan-27-al | cytosol | 1.2.1.3 | aldh3a2b or LOC100693723 or aldh3b4 or aldh9a1b or ENSONIG00000019226 | 1591235
RE3252 | 5beta-cholestane-3alpha,7alpha,12alpha,27,27-pentaol <=> H2O + 3alpha,7alpha,12alpha-trihydroxy-5beta-cholestan-27-al | cytosol | - | - | 9210654, 9660774
HMR_1803 | 3alpha,7alpha,12alpha-trihydroxy-5beta-cholestan-26-al + H+ + NADH <=> 5beta-cholestane-3alpha,7alpha,12alpha,27-tetraol + NAD+ | cytosol | 1.14.13.15 | cyp27a1.1 | 9660774
HMR_1804 | 5beta-cholestane-3alpha,7alpha,12alpha,27-tetraol + H+ + NADPH + O2 => 5beta-cholestane-3alpha,7alpha,12alpha,27,27-pentaol + H2O + NADP+ | cytosol | 1.14.13.- | cyp27a1.1 | 9210654, 9660774
RE3251 | 5beta-cholestane-3alpha,7alpha,12alpha,26-tetrol + H+ + NADPH + O2 => 5beta-cholestane-3alpha,7alpha,12alpha,27,27-pentaol + H2O + NADP+ | cytosol | - | - | 9210654, 9660774
Quinine 3-Monooxygenase | 5beta-cholestan-3alpha,7alpha,12alpha-triol + H+ + NADPH + O2 => H2O + NADP+ + 5beta-cholestane-3alpha,7alpha,12alpha,25-tetrol | cytosol | 1.14.13.67 | - | 10706592, 11454857, 9931427
Quinine 3-Monooxygenase | H+ + NADPH + O2 + 5beta-cholestane-3alpha,7alpha,12alpha,25-tetrol => H2O + NADP+ + 5beta-cholestane-3alpha,7alpha,12alpha,23,25-pentol | cytosol | 1.14.13.67 | - | 10706592, 11454857, 9931427
Quinine 3-Monooxygenase | H+ + NADPH + O2 + 5beta-cholestane-3alpha,7alpha,12alpha,25-tetrol => H2O + NADP+ + 5beta-cholestane-3alpha,7alpha,12alpha,24r,25-pentol | cytosol | 1.14.13.67 | - | 10706592, 11454857, 9931427
Quinine 3-Monooxygenase | H+ + NADPH + O2 + 5beta-cholestane-3alpha,7alpha,12alpha,25-tetrol => H2O + NADP+ + 5beta-cholestane-3alpha,7alpha,12alpha,25,27-pentol | cytosol | 1.14.13.67 | - | 10706592, 11454857, 9931427
HMR_1599 | 7alpha,12alpha-dihydroxy-5beta-cholestan-3-one + H+ + NADPH => 5beta-cholestan-3alpha,7alpha,12alpha-triol + NADP+ | cytosol | 1.1.1.50, 1.1.1.213 | zgc:110366 or zgc:56622 or akr1a1a or LOC100689745 or zgc:101765 | 1591235, 3459552
HMR_1605 | 5beta-cholestan-3alpha,7alpha,12alpha-triol + H+ + NADPH + O2 => 5beta-cholestane-3alpha,7alpha,12alpha,26-tetrol + H2O + NADP+ | mitochondria | 1.14.13.15 | cyp27a1.1 | 1708392, 2019602, 9660774
HMR_1609 | 5beta-cholestane-3alpha,7alpha,12alpha,26-tetrol + NAD+ => 3alpha,7alpha,12alpha-trihydroxy-5beta-cholestan-26-al + H+ + NADH | mitochondria | 1.14.13.15 | cyp27a1.1 | -
HMR_1613 | 3alpha,7alpha,12alpha-trihydroxy-5beta-cholestan-26-al + NADH + O2 => 3alpha,7alpha,12alpha-trihydroxy-5beta-cholestanate + H2O + NAD+ | mitochondria | 1.14.13.15 | cyp27a1.1 | -
RE2626M | 3alpha,7alpha,12alpha-trihydroxy-5beta-cholestan-27-al + H2O + NADP+ <=> 3alpha,7alpha,12alpha-trihydroxy-5beta-cholestanate + 2 H+ + NADPH | mitochondria | - | cyp27a1.1 | 9210654, 9660774
Aldehyde Dehydrogenase (NAD+) | 3alpha,7alpha,12alpha-trihydroxy-5beta-cholestanate + 2 H+ + NADH => 3alpha,7alpha,12alpha-trihydroxy-5beta-cholestan-27-al + H2O + NAD+ | mitochondria | 1.2.1.3 | LOC100707184 or aldh3a2b or LOC100693723 or aldh9a1b or aldh7a1 | 1591235
HMR_1806 | 3alpha,7alpha,12alpha-trihydroxy-5beta-cholestan-27-al + H+ + NADH <=> 5beta-cholestane-3alpha,7alpha,12alpha,27-tetraol + NAD+ | mitochondria | 1.14.13.15 | cyp27a1.1 | 9660774
HMR_1802 | 5beta-cholestan-3alpha,7alpha,12alpha-triol + H+ + NADPH + O2 <=> 5beta-cholestane-3alpha,7alpha,12alpha,27-tetraol + H2O + NADP+ | mitochondria | 1.14.13.- | cyp27a1.1 | 9660774, 9210654
HMR_1805 | 5beta-cholestane-3alpha,7alpha,12alpha,27-tetraol + H+ + NADPH + O2 => 5beta-cholestane-3alpha,7alpha,12alpha,27,27-pentaol + H2O + NADP+ | mitochondria | 1.14.13.- | cyp27a1.1 | 9210654, 9660774
Cholestanetriol 26-Monooxygenase | 3alpha,7alpha,12alpha-trihydroxy-5beta-cholestan-27-al + H2O <=> 5beta-cholestane-3alpha,7alpha,12alpha,27,27-pentaol | mitochondria | 1.14.13.15 | cyp27a1.1 | 9210654, 9660774
RE2625M | 5beta-cholestane-3alpha,7alpha,12alpha,26-tetrol + NAD+ <=> 3alpha,7alpha,12alpha-trihydroxy-5beta-cholestan-27-al + H+ + NADH | mitochondria | 1.14.13.67 | cyp27a1.1 | 9660774
HMR_1614 | 3alpha,7alpha,12alpha-trihydroxy-5beta-cholestan-26-al + NADPH + O2 => 3alpha,7alpha,12alpha-trihydroxy-5beta-cholestanate + H2O + NADP+ | mitochondria | 1.14.13.15 | cyp27a1.1 | 1708392, 9660774
HMR_1610 | 5beta-cholestane-3alpha,7alpha,12alpha,26-tetrol + NADP+ => 3alpha,7alpha,12alpha-trihydroxy-5beta-cholestan-26-al + H+ + NADPH | mitochondria | 1.14.13.15 | cyp27a1.1 | 1708392, 9660774
RE3251 | 5beta-cholestane-3alpha,7alpha,12alpha,26-tetrol + H+ + NADPH + O2 => 5beta-cholestane-3alpha,7alpha,12alpha,27,27-pentaol + H2O + NADP+ | mitochondria | - | cyp27a1.1 | 9210654, 9660774
HMR_1624 | 3alpha,7alpha,12alpha-trihydroxy-5beta-cholestanate + ATP + CoA => 25(R)THCA-CoA + AMP + PPi | endoplasmic reticulum | 6.2.1.7 | LOC109201153 | 10198260, 3183523, 8301225
Alpha-Methylacyl Coenzyme A Racemase | 25(R)THCA-CoA => 25(S)THCA-CoA | endoplasmic reticulum | 5.1.99.4 | amacr | -
HMR_1625 | 3alpha,7alpha,12alpha-trihydroxy-5beta-cholestanate + ATP + CoA => 25(R)THCA-CoA + AMP + PPi | peroxisome | 6.2.1.7 | LOC109201153 | -
HMR_1632 | 25(R)THCA-CoA => 25(S)THCA-CoA | peroxisome | 5.1.99.4 | amacr | 11864182, 11060344, 10709654
HMR_1638 | 25(S)THCA-CoA + FADH2 + O2 => 3alpha,7alpha,12alpha-trihydroxy-5beta-cholest-24-enoyl-CoA + FAD + 2 H2O | peroxisome | 1.3.3.6, 1.17.99.- | acox3 or acox1 | -
HMR_1642 | 3alpha,7alpha,12alpha-trihydroxy-5beta-cholest-24-enoyl-CoA + H2O => (24R,25R)3alpha,7alpha,12alpha,24-tetrahydroxy-5beta-cholestanoyl-CoA | peroxisome | 4.2.1.107 | hsd17b4 and ehhadh | 8902629
HMR_1646 | (24R,25R)3alpha,7alpha,12alpha,24-tetrahydroxy-5beta-cholestanoyl-CoA + NAD+ => 3alpha,7alpha,12alpha-trihydroxy-5beta-24-oxocholestanoyl-CoA + H+ + NADH | peroxisome | 1.1.1.35, 1.1.1.211 | hsd17b4 and ehhadh | 11330072
HMR_1652 | 3alpha,7alpha,12alpha-trihydroxy-5beta-24-oxocholestanoyl-CoA + CoA => choloyl-CoA + propanoyl-CoA | peroxisome | 2.3.1.176, 2.3.1.16 | myo5b or scp2a or scp2b | 1121274, 11356164, 6378901
HMR_1663 | choloyl-CoA + H2O => cholate + CoA + H+ | peroxisome | 3.1.2.27 | acot8 | 11454857, 10944470, 10817395, 11673457
Hydroxysteroid (17-Beta) Dehydrogenase 4 | 3alpha,7alpha,12alpha-trihydroxy-5beta-cholest-24-enoyl-CoA + H+ + NADPH + O2 => 3alpha,7alpha,12alpha-trihydroxy-5beta-24-oxocholestanoyl-CoA + H2O + NADP+ | peroxisome | 3.10.1.1 | hsd17b4 | -
HMR_1639 | 25(S)THCA-CoA + O2 => 3alpha,7alpha,12alpha-trihydroxy-5beta-cholest-24-enoyl-CoA + H2O2 | peroxisome | 1.3.3.6, 1.17.99.- | acox3 or acox1 | 11356170, 8943006
Alpha-Methylacyl Coenzyme A Racemase | 25(R)THCA-CoA => 25(S)THCA-CoA | mitochondria | 5.1.99.4 | amacr | 11864182, 11060344, 10709654
Acyl Coenzyme A Oxidase | 25(S)THCA-CoA + O2 => 3alpha,7alpha,12alpha-trihydroxy-5beta-cholest-24-enoyl-CoA + H2O2 | mitochondria | 1.3.3.6, 1.17.99.- | acox3 or acox1 | 10709654
Propanoyl Coenzyme A C-Acyltransferase | 3alpha,7alpha,12alpha-trihydroxy-5beta-24-oxocholestanoyl-CoA + CoA => choloyl-CoA + propanoyl-CoA | mitochondria | 2.3.1.176, 2.3.1.16 | myo5b or scp2a or scp2b | 1121274, 11356164, 6378901
HMR_1662 | choloyl-CoA + H2O => cholate + CoA + H+ | mitochondria | 3.1.2.27 | acot8 | 11454857, 10944470, 10817395, 11673457
HMR_3799 | H2O + propanoyl-CoA => CoA + H+ + propanoate | mitochondria | 3.1.2.2 | acot7 or LOC100707085 or LOC100710645 or LOC100702363 or LOC100703170 or ENSONIG00000020987 or LOC100693079 or ENSONIG00000031279 or ENSONIG00000039264 or LOC102082590 | 11013297
Propionyl Coenzyme A C2-Trimethyltridecanoyltransferase | CoA + O2 + 25(R)DHCA-CoA <=> H2O + propanoyl-CoA + chenodeoxycholoyl-CoA | mitochondria | 2.3.1.154 | scp2a or scp2b | 10706581
Palmitoyl Coenzyme A Hydrolase | H2O + chenodeoxycholoyl-CoA <=> CoA + H+ + Chenodeoxycholate | mitochondria | 3.1.2.2 | acot7 or LOC100707085 or LOC100710645 or LOC100702363 or LOC100703170 or ENSONIG00000020987 or LOC100693079 or ENSONIG00000031279 or ENSONIG00000039264 or LOC102082590 | 10817395, 10944470, 11454857, 11673457
HMR_1659 | ATP [cytosol] + choloyl-CoA [cytosol] + H2O [cytosol] => ADP [cytosol] + choloyl-CoA [peroxisome] + H+ [cytosol] + Pi [cytosol] | several | - | srpk3 or plxnb3 or abcd1 or idh3g or l1cama or slc6a8 or bcap31 or ENSONIG00000014780 or LOC100712012 or LOC100692487 or LOC100693513 or LOC100701974 or ssr4 | 18619829
HMR_1660 | choloyl-CoA + H2O => cholate + CoA + H+ | cytosol | 3.1.2.27 | acot8 | 10884298
HMR_1830 | cholate + H2O + NADP+ => 3alpha,12alpha-dihydroxy-5beta-cholanate + H+ + NADPH + O2 | cytosol | 1.14.13.17 | cyp7a1 | 12393855, 11344576
HMR_1832 | 3alpha,12alpha-dihydroxy-5beta-cholanate + ATP + CoA <=> AMP + deoxycholoyl-CoA + PPi | cytosol | 6.2.1.7 | LOC109201153 | 6639941
HMR_10069 | deoxycholoyl-CoA + glycine => CoA + glycodeoxycholate | cytosol | - | - | -
Glycodeoxycholate Amidohydrolase | 3alpha,12alpha-dihydroxy-5beta-cholanate + glycine + H+ <=> glycodeoxycholate + H2O | cytosol | 3.5.1.24 | - | -
Glycodeoxycholic acid sulfotransferase | glycodeoxycholate + PAPS => H+ + PAP + Glycodeoxycholic acid 3-sulfate | cytosol | 2.8.2.14 | ENSONIG00000007254 or LOC109194237 or LOC100689712 or LOC109194288 or LOC100706428 or ENSONIG00000039142 or LOC100694390 or ENSONIG00000039747 or LOC100694119 | 16949895, 19131563, 25210150
HMR_1843 | PAPS + taurolithocholate <=> H+ + PAP + sulfotaurolithocholate | cytosol | 2.8.2.14 | ENSONIG00000007254 or LOC109194237 or LOC100689712 or LOC109194288 or LOC100706428 or ENSONIG00000039142 or LOC100694390 or ENSONIG00000039747 or LOC100694119 | -
3-dehydro-deoxycholic acid formation | 3alpha,12alpha-dihydroxy-5beta-cholanate + H+ + NADPH + O2 => 2 H2O + NADP+ + 3-dehydro-Deoxycholate | cytosol | 1.14.13.97 | ENSONIG00000001039 or LOC100703674 or ENSONIG00000003231 or LOC100700506 or ENSONIG00000034059 or LOC100702245 or LOC100700772 | 15708356, 17263554
UDP-Glucuronosyltransferase (UGT) cytosolic (deoxycholic acid) | 3alpha,12alpha-dihydroxy-5beta-cholanate + UDP-glucuronate => UDP + Deoxycholic acid-24glucuronide, CDA-24G | cytosol | 2.4.1.17 | ENSONIG00000004624 or ENSONIG00000010731 or ENSONIG00000010735 or ENSONIG00000020570 or LOC100707235 or LOC100699344 or ENSONIG00000021087 or LOC109196241 or ENSONIG00000027491 or ENSONIG00000027852 or LOC100708034 or ENSONIG00000029855 or ENSONIG00000030092 or LOC100708305 or ENSONIG00000033191 or LOC102077549 or LOC112841630 or ENSONIG00000034086 or LOC112841656 or LOC109204527 or ENSONIG00000037642 or ENSONIG00000037955 or ENSONIG00000038341 or ENSONIG00000038601 or ENSONIG00000040042 or LOC109204569 or LOC102077353 or ENSONIG00000040648 or LOC106098479 | 23756265, 21995321
UDP-Glucuronosyltransferase (UGT) cytosolic (deoxycholic acid) | 3alpha,12alpha-dihydroxy-5beta-cholanate + UDP-glucuronate => UDP + Deoxycholic acid-3glucuronide, CDA-3G | cytosol | 2.4.1.17 | ENSONIG00000004624 or ENSONIG00000010731 or ENSONIG00000010735 or ENSONIG00000020570 or LOC100707235 or LOC100699344 or ENSONIG00000021087 or LOC109196241 or ENSONIG00000027491 or ENSONIG00000027852 or LOC100708034 or ENSONIG00000029855 or ENSONIG00000030092 or LOC100708305 or ENSONIG00000033191 or LOC102077549 or LOC112841630 or ENSONIG00000034086 or LOC112841656 or LOC109204527 or ENSONIG00000037642 or ENSONIG00000037955 or ENSONIG00000038341 or ENSONIG00000038601 or ENSONIG00000040042 or LOC109204569 or LOC102077353 or ENSONIG00000040648 or LOC106098479 | 23756265, 21995321
Deoxycholic acid sulfotransferase | 3alpha,12alpha-dihydroxy-5beta-cholanate + PAPS => H+ + PAP + Deoxycholic acid 3-sulfate | cytosol | 2.8.2.14 | ENSONIG00000007254 or LOC109194237 or LOC100689712 or LOC109194288 or LOC100706428 or ENSONIG00000039142 or LOC100694390 or ENSONIG00000039747 or LOC100694119 | 16949895, 19131563, 25210150
3-dehydrocholic acid formation | cholate + H+ + NADPH + O2 => 2 H2O + NADP+ + 3-Dehydrocholic acid; 3oxo-7alpha,12alpha-Dihydroxy-5beta-cholan-24-oic acid | cytosol | 1.14.13.97 | ENSONIG00000001039 or LOC100703674 or ENSONIG00000003231 or LOC100700506 or ENSONIG00000034059 or LOC100702245 or LOC100700772 | 15708356, 17263554
UDP-Glucuronosyltransferase (UGT) cytosolic (cholic acid) | cholate + UDP-glucuronate => UDP + Cholic acid-24glucuronide, CA-24G | cytosol | 2.4.1.17 | ENSONIG00000004624 or ENSONIG00000010731 or ENSONIG00000010735 or ENSONIG00000020570 or LOC100707235 or LOC100699344 or ENSONIG00000021087 or LOC109196241 or ENSONIG00000027491 or ENSONIG00000027852 or LOC100708034 or ENSONIG00000029855 or ENSONIG00000030092 or LOC100708305 or LOC102077549 or LOC112841630 or ENSONIG00000034086 or LOC112841656 or LOC109204527 or ENSONIG00000037642 or ENSONIG00000037955 or ENSONIG00000038341 or ENSONIG00000038601 or ENSONIG00000040042 or LOC109204569 or LOC102077353 or ENSONIG00000040648 | 10529008, 8244999, 21995321, 23756265
Cholic acid sulfotransferase | cholate + PAPS => H+ + PAP + Cholic acid 3-sulfate | cytosol | 2.8.2.14 | ENSONIG00000007254 or LOC109194237 or LOC100689712 or LOC109194288 or LOC100706428 or ENSONIG00000039142 or LOC100694390 or ENSONIG00000039747 or LOC100694119 | 16949895, 19131563, 25210150
HMR_1682 | 5beta-cholestane-3alpha,7alpha-diol + H+ + NADPH + O2 => 5beta-cholestane-3alpha,7alpha,26-triol + H2O + NADP+ | mitochondria | 1.14.13.15 | cyp27a1.1 | 1708392, 2019602, 9660774
Cholestanetriol 26-Monooxygenase | 5beta-cholestane-3alpha,7alpha,26-triol + NADP+ => 3alpha,7alpha-dihydroxy-5beta-cholestan-26-al + H+ + NADPH | mitochondria | 1.14.13.15 | cyp27a1.1 | 1708392, 9660774
HMR_1693 | 3alpha,7alpha-dihydroxy-5beta-cholestan-26-al + NADPH + O2 => 3alpha,7alpha-dihydroxy-5beta-cholestanate + H2O + NADP+ | mitochondria | 1.14.13.15 | cyp27a1.1 | 1708392, 9660774
RE1807 | 3alpha,7alpha-dihydroxy-5beta-cholestan-26-al + H2O + NADP+ <=> 3alpha,7alpha-dihydroxy-5beta-cholestanate + 2 H+ + NADPH | mitochondria | 1.14.13.67 | cyp27a1.1 | 9660774
RE1804M | 5beta-cholestane-3alpha,7alpha,26-triol + NAD+ <=> 3alpha,7alpha-dihydroxy-5beta-cholestan-26-al + H+ + NADH | mitochondria | 1.5.3.11 | cyp27a1.1 | 9660774
5-Beta-Cytochrome P450, Family 27, Subfamily A, Polypeptide 1 | 5beta-cholestane-3alpha,7alpha,26-triol + H+ + NADPH + O2 => 3alpha,7alpha-dihydroxy-5beta-cholestan-26-al + 2 H2O + NADP+ | mitochondria | 1.14.13.15 | cyp27a1.1 | -
HMR_1687 | 5beta-cholestane-3alpha,7alpha-diol + H+ + NADPH + O2 => 5beta-cholestane-3alpha,7alpha,27-triol + H2O + NADP+ | mitochondria | 1.14.15.15 | cyp27a1.1 | 11454857
HMR_1689 | 5beta-cholestane-3alpha,7alpha,27-triol + NAD+ => 3alpha,7alpha-dihydroxy-5beta-cholestan-27-al + H+ + NADH | mitochondria | 1.14.15.15 | cyp27a1.1 | 9660774
HMR_1691 | 3alpha,7alpha-dihydroxy-5beta-cholestan-27-al + H2O + NADP+ => 3alpha,7alpha-dihydroxy-5beta-cholestanate + 2 H+ + NADPH | mitochondria | 1.14.13.15 | cyp27a1.1 | 9660774
HMR_1699 | 3alpha,7alpha-dihydroxy-5beta-cholestanate + ATP + CoA => 25(R)DHCA-CoA + AMP + PPi | endoplasmic reticulum | 6.2.1.28, 6.2.1.7 | LOC109201153 | 10198260, 12543708, 3183523
Alpha-Methylacyl Coenzyme A Racemase (Reductase) | 25(R)DHCA-CoA + 0.5 O2 => H2O + 3alpha,7alpha-dihydroxy-5beta-cholest-24-enoyl-CoA | endoplasmic reticulum | 5.1.99.4 | amacr | -
HMR_1700 | 3alpha,7alpha-dihydroxy-5beta-cholestanate + ATP + CoA => 25(R)DHCA-CoA + AMP + PPi | peroxisome | 6.2.1.28, 6.2.1.7 | LOC109201153 | 10198260, 12543708, 3183523
HMR_1703 | 25(R)DHCA-CoA <=> 25(S)DHCA-CoA | peroxisome | 5.1.99.4 | amacr | 7649182, 11060344, 10655068
Alpha-Methylacyl Coenzyme A Racemase (Reductase) | 25(R)DHCA-CoA + 0.5 O2 => 3alpha,7alpha-dihydroxy-5beta-cholest-24-enoyl-CoA + H2O | peroxisome | 5.1.99.4 | amacr | -
3Alpha, 7Alpha, 12Alpha-Trihydroxy-5Beta-Cholest-24-Enoyl Coenzyme A Hydratase | 3alpha,7alpha-dihydroxy-5beta-cholest-24-enoyl-CoA + H2O => (24R,25R)3alpha,7alpha,24-trihydroxy-5beta-cholestanoyl-CoA | peroxisome | 4.2.1.107 | hsd17b4 and ehhadh | 8902629
HMR_1708 | (24R,25R)3alpha,7alpha,24-trihydroxy-5beta-cholestanoyl-CoA + NAD+ => 3alpha,7alpha-dihydroxy-24-oxo-5beta-cholestanoyl coa + H+ + NADH | peroxisome | 4.2.1.107 | hsd17b4 and ehhadh | 8902629
HMR_1710 | 3alpha,7alpha-dihydroxy-24-oxo-5beta-cholestanoyl coa + CoA => chenodeoxycholoyl-CoA + propanoyl-CoA | peroxisome | 2.3.1.176, 2.3.1.154 | myo5b or scp2a or scp2b | 1703300, 10706581
HMR_1716 | chenodeoxycholoyl-CoA + H2O => chenodiol + CoA + H+ | peroxisome | 3.1.2.2 | acot7 or LOC100707085 or LOC100710645 or LOC100702363 or LOC100703170 or ENSONIG00000020987 or LOC100693079 or ENSONIG00000031279 or ENSONIG00000039264 or LOC102082590 | 11673457, 11454857, 10944470, 10817395
Hydroxysteroid (17-Beta) Dehydrogenase 4 | (24R,25R)3alpha,7alpha,24-trihydroxy-5beta-cholestanoyl-CoA + 2 H+ + 2 NADPH + O2 => 3alpha,7alpha-dihydroxy-5beta-cholest-24-enoyl-CoA + 3 H2O + 2 NADP+ | peroxisome | - | hsd17b4 | -
Peroxisomal Thiolase 2 | 7 3alpha,7alpha-dihydroxy-5beta-cholest-24-enoyl-CoA + 3 CO2 + 8 CoA + 2 H2O => 8 propanoyl-CoA + 7 Chenodeoxyglycocholoyl Coenzyme A | peroxisome | 2.7.7.4 | scp2a or scp2b | 1703300
Propionyl Coenzyme A C2-Trimethyltridecanoyltransferase | 25(R)DHCA-CoA + CoA + O2 => chenodeoxycholoyl-CoA + H2O + propanoyl-CoA | peroxisome | 2.3.1.154 | scp2a or scp2b | 10706581
HMR_1727 | AMP + chenodeoxycholoyl-CoA + PPi <=> ATP + chenodiol + CoA | endoplasmic reticulum | 6.2.1.7 | LOC109201153 | 10749848, 10884298, 15026425, 438652, 6173037
Cholesterol 24-Hydroxylase | cholesterol + H+ + NADPH + O2 => 24-hydroxycholesterol + H2O + NADP+ | cytosol | 1.14.13.98 | ENSONIG00000001074 | 14640697, 10377398
Cholest-5-Ene-3Beta, 7Alpha-Diol 3Beta-Dehydrogenase | cholest-5-ene-3beta,7alpha,24(S)-triol + NAD+ => 4-cholesten-7alpha,24(S)-diol-3-one + H+ + NADH | cytosol | 1.1.1.181 | hsd3b7 | 12679481, 11067870
7Alpha-Hydroxycholest-4-En-3-One 12Alpha-Hydroxylase | 4-cholesten-7alpha,24(S)-diol-3-one + H+ + NADPH + O2 => 4-cholesten-7alpha,12alpha,24(S)-triol-3-one + H2O + NADP+ | cytosol | 1.14.13.95 | LOC100693750 or LOC109195683 or ENSONIG00000037850 or LOC109195682 or ENSONIG00000041327 | 10051404
Delta4-3-Oxosteroid 5Beta-Reductase | 4-cholesten-7alpha,12alpha,24(S)-triol-3-one + H+ + NADPH => 5beta-cholestan-7alpha,12alpha,24(S)-triol-3-one + NADP+ | cytosol | 1.3.1.3 | LOC100710661 or LOC109194203 | 7508385
3Alpha-Hydroxysteroid 3-Dehydrogenase (Si-Specific) | 5beta-cholestan-7alpha,12alpha,24(S)-triol-3-one + H+ + NADPH => 5beta-cholestan-3alpha,7alpha,12alpha,24(S)-tetrol + NADP+ | cytosol | 1.1.1.50 | zgc:110366 or zgc:56622 or akr1a1a or LOC100689745 or zgc:101765 | 11158055
Delta4-3-Oxosteroid 5Beta-Reductase | 4-cholesten-7alpha,24(S)-diol-3-one + H+ + NADPH => 5beta-cholestan-7alpha,24(S)-diol-3-one + NADP+ | cytosol | 1.3.1.3 | LOC100710661 or LOC109194203 | 7508385
3Alpha-Hydroxysteroid 3-Dehydrogenase (Si-Specific) | 5beta-cholestan-7alpha,24(S)-diol-3-one + H+ + NADPH => 5beta-cholestan-3alpha,7alpha,24(S)-triol + NADP+ | cytosol | 1.1.1.50 | zgc:110366 or zgc:56622 or akr1a1a or LOC100689745 or zgc:101765 | 11158055
Cholestanetriol 26-Monooxygenase | 5beta-cholestan-3alpha,7alpha,12alpha,24(S)-tetrol + H+ + NADPH + O2 => 5beta-cholestan-3alpha,7alpha,12alpha,24(S),27-pentol + H2O + NADP+ | mitochondria | 1.14.13.15 | cyp27a1.1 | 1708392, 2019602, 9660774
Cholestanetriol 26-Monooxygenase | 5beta-cholestan-3alpha,7alpha,12alpha,24(S),27-pentol + H+ + NADPH + O2 => 3alpha,7alpha,12alpha,24(S)-tetrahydroxy-5beta-cholestan-27-al + 2 H2O + NADP+ | mitochondria | 1.14.13.15 | cyp27a1.1 | 1708392, 9660774
Cholestanetriol 26-Monooxygenase | 3alpha,7alpha,12alpha,24(S)-tetrahydroxy-5beta-cholestan-27-al + NADPH + O2 => H2O + NADP+ + tetraHCA | mitochondria | 1.14.13.15 | cyp27a1.1 | 1708392, 9660774
Cholestanetriol 26-Monooxygenase | 5beta-cholestan-3alpha,7alpha,24(S)-triol + H+ + NADPH + O2 => 5beta-cholestan-3alpha,7alpha,24(S),27-tetrol + H2O + NADP+ | mitochondria | 1.14.13.15 | cyp27a1.1 | 1708392, 2019602, 9660774
Cholestanetriol 26-Monooxygenase | 5beta-cholestan-3alpha,7alpha,24(S),27-tetrol + H+ + NADPH + O2 => 3alpha,7alpha,24(S)-trihydroxy-5beta-cholestan-27-al + 2 H2O + NADP+ | mitochondria | 1.14.13.15 | cyp27a1.1 | 1708392, 9660774
Cholestanetriol 26-Monooxygenase | 3alpha,7alpha,24(S)-trihydroxy-5beta-cholestan-27-al + NADPH + O2 => 3,7,24THCA + H2O + NADP+ | mitochondria | 1.14.13.15 | cyp27a1.1 | 1708392, 9660774
Cholate Coenzyme A Ligase | ATP + CoA + tetraHCA => 25(R)TetraHCA-CoA + AMP + PPi | cytosol | 6.2.1.7 | LOC109201153 | 10479480, 10749848, 11980911
Cholate Coenzyme A Ligase | 3,7,24THCA + ATP + CoA => 3,7,24THCA-CoA + AMP + PPi | cytosol | 6.2.1.7 | LOC109201153 | 10479480, 10749848, 11980911
Alpha-Methylacyl Coenzyme A Racemase | 25(R)TetraHCA-CoA => (24R,25R)3alpha,7alpha,12alpha,24-tetrahydroxy-5beta-cholestanoyl-CoA | peroxisome | 5.1.99.4 | amacr | 7649182, 11060344, 10655068
Alpha-Methylacyl Coenzyme A Racemase | 3,7,24THCA-CoA => (24R,25R)3alpha,7alpha,24-trihydroxy-5beta-cholestanoyl-CoA | peroxisome | 5.1.99.4 | amacr | 7649182, 11060344, 10655068
Cholestanetriol 26-Monooxygenase | cholesterol + H+ + NADPH + O2 => 27-hydroxycholesterol + H2O + NADP+ | mitochondria | 1.14.13.15 | cyp27a1.1 | 1708392
25/26-Hydroxycholesterol 7Alpha-Hydroxylase | 27-hydroxycholesterol + H+ + NADPH + O2 => cholest-5-ene-3beta,7alpha,27-triol + H2O + NADP+ | cytosol | 1.14.13.100 | cyp7b1 | 10588945
Cholest-5-Ene-3Beta, 7Alpha-Diol 3Beta-Dehydrogenase | cholest-5-ene-3beta,7alpha,27-triol + NAD+ => 4-cholesten-7alpha,27-diol-3-one + H+ + NADH | cytosol | 1.1.1.181 | hsd3b7 | 12679481, 11067870
7Alpha-Hydroxycholest-4-En-3-One 12Alpha-Hydroxylase | 4-cholesten-7alpha,27-diol-3-one + H+ + NADPH + O2 => 4-cholesten-7alpha,12alpha,27-triol-3-one + H2O + NADP+ | cytosol | 1.14.13.95 | LOC100693750 or LOC109195683 or ENSONIG00000037850 or LOC109195682 or ENSONIG00000041327 | 10051404
Delta4-3-Oxosteroid 5Beta-Reductase | 4-cholesten-7alpha,12alpha,27-triol-3-one + H+ + NADPH => 5beta-cholestan-7alpha,12alpha,27-triol-3-one + NADP+ | cytosol | 1.3.1.3 | LOC100710661 or LOC109194203 | 7508385
3Alpha-Hydroxysteroid 3-Dehydrogenase (Si-Specific) | 5beta-cholestan-7alpha,12alpha,27-triol-3-one + H+ + NADPH => 5beta-cholestane-3alpha,7alpha,12alpha,26-tetrol + NADP+ | cytosol | 1.1.1.50 | zgc:110366 or zgc:56622 or akr1a1a or LOC100689745 or zgc:101765 | 11158055
Delta4-3-Oxosteroid 5Beta-Reductase | 4-cholesten-7alpha,27-diol-3-one + H+ + NADPH => 5beta-cholestan-7alpha,27-diol-3-one + NADP+ | cytosol | 1.3.1.3 | LOC100710661 or LOC109194203 | 7508385
3Alpha-Hydroxysteroid 3-Dehydrogenase (Si-Specific) | 5beta-cholestan-7alpha,27-diol-3-one + H+ + NADPH => 5beta-cholestane-3alpha,7alpha,26-triol + NADP+ | cytosol | 1.1.1.50 | zgc:110366 or zgc:56622 or akr1a1a or LOC100689745 or zgc:101765 | 11158055
HMR_1684 | 3alpha,7alpha-dihydroxy-5beta-cholestan-26-al + H+ + NADH <=> 5beta-cholestane-3alpha,7alpha,26-triol + NAD+ | cytosol | 1.1.1.1 | adhfe1 or LOC100706008 or ENSONIG00000019487 | 5487878, 6338006, 6379302
RE2632 | cholest-5-ene-3beta,7alpha,27-triol + H+ + 2 NADPH + 2 O2 => 3 H2O + 2 NADP+ + 3beta,7alpha-dihydroxy-5-cholestenoate | cytosol | 2.1.1.13 | - | 9660774
RE1829 | NADP+ + 3beta,7alpha-dihydroxy-5-cholestenoate <=> H+ + NADPH + 7alpha-hydroxy-3-oxo-4-cholestenoic acid | cytosol | - | - | 9660774
HMR_1776 | cholesterol + H+ + NADPH + O2 => 25-hydroxycholesterol + H2O + NADP+ | endoplasmic reticulum | 1.14.99.38 | LOC109194213 or ch25h | 9852097
HMR_1777 | 25-hydroxycholesterol + H+ + NADPH + O2 => cholest-5-ene-3beta,7alpha,25-triol + H2O + NADP+ | endoplasmic reticulum | 1.14.13.100 | cyp7b1 | 10588945
HMR_1778 | 7alpha,25-dihydroxy-4-cholesten-3-one + H+ + NADH <=> cholest-5-ene-3beta,7alpha,25-triol + NAD+ | endoplasmic reticulum | - | hsd3b7 | -
Cholesterol 25-Hydroxylase | cholesterol + H+ + NADPH + O2 => 20-hydroxycholesterol + H2O + NADP+ | endoplasmic reticulum | 1.14.99.38 | LOC109194213 or ch25h | 9852097
3Beta-Hydroxy-Delta5-Steroid Dehydrogenase | 20-hydroxycholesterol + NAD+ => 7alpha-hydroxycholest-4-en-3-one + H+ + NADH | endoplasmic reticulum | 1.1.1.145, 5.3.3.1 | tdh2 | 11067870, 11454857, 10599696, 1401999
HMR_1784 | cholesterol + H+ + NADPH + O2 => 26-hydroxycholesterol + H2O + NADP+ | mitochondria | 1.14.99.38 | LOC109194213 or ch25h | 9852097
HMR_1790 | 26-hydroxycholesterol + NADP+ <=> 3beta-hydroxy-5-cholestenal + H+ + NADPH | mitochondria | 1.14.13.15 | cyp27a1.1 | 9660774
HMR_1792 | 3beta-hydroxy-5-cholestenal + H2O + NADP+ <=> 3beta-hydroxy-5-cholestene-27-oate + 2 H+ + NADPH | mitochondria | 1.14.13.15 | cyp27a1.1 | 9660774
HMR_1794 | 3beta-hydroxy-5-cholestene-27-oate + H+ + NADPH + O2 => 3beta,7alpha-dihydroxy-5-cholestenoate + H2O + NADP+ | mitochondria | 1.14.13.15 | cyp27a1.1 | 9660774
HMR_1796 | 3beta,7alpha-dihydroxy-5-cholestenoate + NADP+ => 7alpha-hydroxy-3-oxo-4-cholestenoic acid + H+ + NADPH | mitochondria | 1.14.13.15 | cyp27a1.1 | 9660774
HMR_1798 | 26-hydroxycholesterol + H+ + NADPH + O2 => cholest-5-ene-3beta,7alpha,27-triol + H2O + NADP+ | mitochondria | 1.14.13.- | cyp27a1.1 | 11181760, 11067870, 11454857
HMR_1800 | cholest-5-ene-3beta,7alpha,27-triol + H+ + 2 NADPH + 2 O2 => 3beta,7alpha-dihydroxy-5-cholestenoate + 3 H2O + 2 NADP+ | mitochondria | 1.14.13.15 | cyp27a1.1 | 9660774
RE2814 | 26-hydroxycholesterol + NAD+ <=> H+ + NADH + 7alpha-hydroxycholest-4-en-3-one | mitochondria | 3.5.1.14 | - | -
Steroid Delta-Isomerase | NAD+ + 20-hydroxycholesterol <=> H+ + NADH + 7alpha-hydroxycholest-4-en-3-one | mitochondria | 5.3.3.1 | tdh2 | 10599696, 11067870, 11454857, 1401999
3Alpha-Hydroxysteroid 3-Dehydrogenase (Si-Specific) | 5beta-cholestane-3alpha,7alpha-diol + 2 NADP+ <=> 2 H+ + 2 NADPH + 7alpha-hydroxycholest-4-en-3-one | mitochondria | 1.1.1.50 | - | 11454857
Cholesterol 25-Hydroxylase | cholesterol + H+ + NADPH + O2 => 26-hydroxycholesterol + H2O + NADP+ | endoplasmic reticulum | 1.14.99.38 | LOC109194213 or ch25h | 9852097
HMR_1787 | 26-hydroxycholesterol + NAD+ => 7alpha-hydroxycholest-4-en-3-one + H+ + NADH | endoplasmic reticulum | - | - | -
Oxysterol 7Alpha-Hydroxylase | 26-hydroxycholesterol + H+ + NADPH + O2 => H2O + NADP+ + cholest-5-ene-3beta,7alpha,27-triol | endoplasmic reticulum | 1.14.13.17 | cyp7b1 | -
Cholesterol 25-Hydroxylase | cholesterol + H+ + NADPH + O2 => 26-hydroxycholesterol + H2O + NADP+ | cytosol | 1.14.99.38 | LOC109194213 or ch25h | 9852097
HMR_1797 | 26-hydroxycholesterol + H+ + NADPH + O2 => cholest-5-ene-3beta,7alpha,27-triol + H2O + NADP+ | cytosol | 1.14.13.- | cyp27a1.1 | 11181760, 11067870, 11454857
RE1827 | 26-hydroxycholesterol + NADP+ <=> H+ + NADPH + 3beta-hydroxy-5-cholestenal | cytosol | 5.3.3.1 | - | 9660774
RE1830 | H2O + NADP+ + 3beta-hydroxy-5-cholestenal <=> 2 H+ + NADPH + 3beta-hydroxy-5-cholestene-27-oate | cytosol | 1.14.13.67 | - | 9660774
RE1828 | H+ + NADPH + O2 + 3beta-hydroxy-5-cholestene-27-oate => H2O + NADP+ + 3beta,7alpha-dihydroxy-5-cholestenoate | cytosol | - | - | 9660774
HMR_1810 | 5beta-cholestan-3alpha,7alpha,12alpha-triol + H+ + NADPH + O2 => 5beta-cholestane-3alpha,7alpha,12alpha,25-tetrol + H2O + NADP+ | endoplasmic reticulum | 1.14.13.67 | ENSONIG00000001039 or LOC100703674 or ENSONIG00000003231 or LOC100700506 or ENSONIG00000034059 or LOC100702245 or LOC100700772 | 11454857, 9931427, 10706592
HMR_1811 | 5beta-cholestane-3alpha,7alpha,12alpha,25-tetrol + H+ + NADPH + O2 => 5beta-cholestane-3alpha,7alpha,12alpha,24s,25-pentol + H2O + NADP+ | endoplasmic reticulum | 1.14.13.15 | cyp27a1.1 | 11454857
HMR_1813 | 3alpha,7alpha,12alpha,25-tetrahydroxy-5beta-cholestane-24-one + H+ + NADPH <=> 5beta-cholestane-3alpha,7alpha,12alpha,24s,25-pentol + NADP+ | endoplasmic reticulum | 1.1.1.- | LOC100694320 or LOC100706008 or zgc:65997 or ENSONIG00000001575 or sdr42e1 or cbr4 or hsd11b2 or zgc:158868 or LOC100710599 or LOC100703009 or LOC100706426 or htatip2 or hsd17b14 or hsd3b7 or zgc:110366 or zgc:101858 or zgc:56622 or mdh1b or akr1a1a or rdh10a or bdh2 or rdh14a or sdr42e2 or ENSONIG00000019487 or LOC100695449 or hsd17b8 or zgc:113054 or rdh14b or LOC100689745 or zgc:101765 or wwox or dhrs4 | 9931427, 10706592

Subsystem: Bile acid biosynthesis